Organism: Quercus lobata
Source: MapMan bin assignment (PLAZA 5.0)

Genes assigned to this bin (1):
- LOC115972153 (methylsterol monooxygenase 1-1-like)

MapMan bin: Lipid metabolism > phytosterol biosynthesis > phytosterol C4-demethylation complex > methylsterol monooxygenase component SMO1
Identifier: 5.5.2.1
Parent bin: Lipid metabolism > phytosterol biosynthesis > phytosterol C4-demethylation complex
